Organism: Amycolatopsis balhimycina DSM 5908. Proteins placed by automatic annotation (unreviewed entries).

Sub-pathway: UMP from uracil
Step 1 of 1: uracil phosphoribosyltransferase (EC 2.4.2.9). Genes: upp (DMA12_28675, A0A428WA53)
  UMP + diphosphate = 5-phospho-alpha-D-ribose 1-diphosphate + uracil [RHEA:13017]

Pathway: UMP biosynthesis via salvage pathway (pyrimidine metabolism) in Amycolatopsis balhimycina DSM 5908.
